Lipid IV(A) biosynthesis in Parahoeflea halophila

Class: Glycolipid biosynthesis. Proteins placed by automatic annotation (unreviewed entries).

Sub-pathway: lipid IV(A) from (3R)-3-hydroxytetradecanoyl-[acyl-carrier-protein] and UDP-N-acetyl-alpha-D-glucosamine
Step 1 of 6: acyl-[acyl-carrier-protein]--UDP-N-acetylglucosamine O-acyltransferase (EC 2.3.1.129). Genes: lpxA (SAMN05877838_3650, A0A286IH92)
  a (3R)-hydroxyacyl-[ACP] + UDP-N-acetyl-alpha-D-glucosamine = a UDP-3-O-[(3R)-3-hydroxyacyl]-N-acetyl-alpha-D-glucosamine + holo-[ACP] [RHEA:67812]
Step 2 of 6: UDP-3-O-acyl-N-acetylglucosamine deacetylase (EC 3.5.1.108). Genes: lpxC (SAMN05877838_0806, A0A286HSN6)
  a UDP-3-O-[(3R)-3-hydroxyacyl]-N-acetyl-alpha-D-glucosamine + H2O = a UDP-3-O-[(3R)-3-hydroxyacyl]-alpha-D-glucosamine + acetate [RHEA:67816]
Step 6 of 6: tetraacyldisaccharide 4'-kinase (EC 2.7.1.130). Genes: lpxK (SAMN05877838_3264, A0A286IE45)
  a lipid A disaccharide + ATP = a lipid IVA + ADP + H(+) [RHEA:67840]
